Tetrahydrofolate interconversion in Actinomadura pelletieri DSM 43383

Class: One-carbon metabolism. Proteins placed by automatic annotation (unreviewed entries).

Member: glycine hydroxymethyltransferase (EC 2.1.2.1). Genes: glyA (BZB76_3960, A0A495QL16), glyA (BZB76_2200, A0A495QTI3)
  (6R)-5,10-methylene-5,6,7,8-tetrahydrofolate + glycine + H2O = (6S)-5,6,7,8-tetrahydrofolate + L-serine [RHEA:15481]
Member: methylenetetrahydrofolate reductase (NADH) (EC 1.5.1.54); methylenetetrahydrofolate reductase [NAD(P)H] (EC 1.5.1.20). Genes: BZB76_3115 (A0A495QNN7)
  (6S)-5-methyl-5,6,7,8-tetrahydrofolate + NAD(+) = (6R)-5,10-methylene-5,6,7,8-tetrahydrofolate + NADH + H(+) [RHEA:19821]
Member: methenyltetrahydrofolate cyclohydrolase (EC 3.5.4.9); methylenetetrahydrofolate dehydrogenase (NADP(+)) (EC 1.5.1.5). Genes: folD (BZB76_1581, A0A495QRV2)
  (6R)-5,10-methenyltetrahydrofolate + H2O = (6R)-10-formyltetrahydrofolate + H(+) [RHEA:23700]
  (6R)-5,10-methylene-5,6,7,8-tetrahydrofolate + NADP(+) = (6R)-5,10-methenyltetrahydrofolate + NADPH [RHEA:22812]
Other members. Genes: BZB76_5342 (A0A495QG19)
